IAA biosynthesis VI (via indole-3-acetamide)

Organism: Brassica napus
Source: Plant Reactome R-BNA-1119388; GO: obsolete indoleacetic acid biosynthetic process via tryptophan (GO:0009848)

Inferred computationally, by protein orthology, from the curated rice pathway; names of forms and residue numbers follow that pathway's proteins.

Parent pathway: Hormone signaling, transport, and metabolism

Steps:

Step 1. indole acetamide hydrolase/amidase
indole-3-acetamide + H2O => IAA + NH3
Location: cytosol
Catalysed by: Homologues of amidase family protein (LOC_OS04G02754.1), amidase activity (EC 3.5.1.4)
Where:
  IAA = indole-3-acetic acid
  Homologues of amidase family protein (LOC_OS04G02754.1) = any of GSBRNA2T00116351001, GSBRNA2T00122273001, LOC106377010

Genes (3): GSBRNA2T00116351001, GSBRNA2T00122273001, LOC106377010